Nitrogen metabolism - Candidatus Nitrotoga arctica
KEGG pathway narc00910
Organism: Candidatus Nitrotoga arctica (Prokaryotes > Bacteria > Betaproteobacteria > Nitrotoga)
Genes are placed on KEGG's reference pathway by orthology. The organism may not use every step.
Class: Metabolism > Energy metabolism

The biological process of the nitrogen cycle is a complex interplay among different microorganisms catalyzing different reactions, where nitrogen is found in various oxidation states ranging from +5 in nitrate to -3 in ammonia. The core nitrogen cycle involves four reduction pathways and two oxidation pathways. Nitrogen fixation is the process of reducing atmospheric molecular nitrogen to ammonia, a biologically useful reduced form incorporated into amino acids and other vital compounds. The ability of fixing atmospheric nitrogen by the nitrogenase enzyme complex is present in restricted prokaryotes (diazotrophs). The other reduction pathways are assimilatory nitrate reduction and dissimilatory nitrate reduction both for conversion to ammonia, and denitrification. Denitrification is a respiration in which nitrate or nitrite is reduced as a terminal electron acceptor under low oxygen or anoxic conditions, producing gaseous nitrogen compounds (N2, NO and N2O) to the atmosphere. The two oxidation pathways are nitrification and anaerobic ammonium oxidation (anammox). Nitrification is the oxidation of ammonia (NH3) with oxygen into nitrite followed by the oxidation of nitrite into nitrate. The first step is performed by ammonia-oxidizing microorganisms (e.g., Nitrosomonas and Nitrosococcus) and the second step by nitrite-oxidizing microorganisms (e.g., Nitrobacter). Anammox is a biochemical process of oxidizing ammonium (NH4+) into dinitrogen gas (N2) using nitrite as an electron acceptor. It occurs in the anammoxosome, a membrane bound compartment inside the cytoplasm, of anammox bacteria (e.g., Planctomycetes).

Assimilatory nitrate reduction, nitrate => ammonia (module M00531, partly present):
Step 1: Nitrate <=> Nitrite. Nitrite + Acceptor + H2O <=> Nitrate + Reduced acceptor (R00798, EC 1.7.99.-). Catalysed by nitrate reductase / nitrite oxidoreductase, alpha subunit: nxrA (NTG6680_0186), nxrA (NTG6680_0538), nxrA (NTG6680_0664); nitrate reductase / nitrite oxidoreductase, beta subunit: nxrB1 (NTG6680_0187), nxrB2 (NTG6680_0539), nxrB3 (NTG6680_0665).
Step 2: Nitrite => Ammonia. Ammonia + 3 NAD+ + 2 H2O <=> Nitrite + 3 NADH + 3 H+ (R00787, EC 1.7.1.4). Catalysed by nitrite reductase [NAD(P)H] small subunit: nasE (NTG6680_1370); nitrite reductase [NAD(P)H] large subunit: nasD (NTG6680_1369). Alternatively: Ammonia + 3 NADP+ + 2 H2O <=> Nitrite + 3 NADPH + 3 H+ (R00789, EC 1.7.1.4). Catalysed by nitrite reductase [NAD(P)H] small subunit: nasE; nitrite reductase [NAD(P)H] large subunit: nasD.

Further reactions:
- Nitrite => Nitric oxide. Nitric oxide + H2O + Ferricytochrome c <=> Nitrite + Ferrocytochrome c + H+ (R00783, EC 1.7.2.1). Catalysed by nitrite reductase (NO-forming): NTG6680_0088.
- Nitrite => Nitric oxide. Nitric oxide + H2O + Oxidized azurin <=> Nitrite + Reduced azurin + H+ (R00785, EC 1.7.2.1). Catalysed by nitrite reductase (NO-forming): NTG6680_0088.
- Nitrate => Nitrite. Nitrate + Hydroquinone <=> Nitrite + Quinone + H2O (R09497, EC 1.7.5.1). Catalysed by nitrate reductase / nitrite oxidoreductase, alpha subunit: nxrA; nitrate reductase / nitrite oxidoreductase, beta subunit: nxrB1, nxrB2, nxrB3.
- L-Glutamate <=> Ammonia. L-Glutamate + NADP+ + H2O <=> 2-Oxoglutarate + Ammonia + NADPH + H+ (R00248, EC 1.4.1.13). Catalysed by glutamate synthase (NADPH) large chain: gltB (NTG6680_0630); glutamate synthase (NADPH) small chain: gltD (NTG6680_0629).
- L-Glutamine => L-Glutamate. 2 L-Glutamate + NADP+ <=> L-Glutamine + 2-Oxoglutarate + NADPH + H+ (R00114, EC 1.4.1.13). Catalysed by glutamate synthase (NADPH) large chain: gltB; glutamate synthase (NADPH) small chain: gltD.
- CO2 => HCO3-. HCO3- + H+ <=> CO2 + H2O (R10092, EC 4.2.1.1). Catalysed by carbonic anhydrase: NTG6680_1019, NTG6680_1139.
- 2-Nitropropane => Nitrite. Ethylnitronate + Oxygen + Reduced FMN <=> Acetaldehyde + Nitrite + FMN + H2O (R00025, EC 1.13.12.16). Catalysed by nitronate monooxygenase: NTG6680_2762.
